Organism: Nocardioides iriomotensis. Proteins placed by automatic annotation (unreviewed entries).

Sub-pathway: L-cysteine from L-homocysteine and L-serine
Step 1 of 2: cystathionine beta-synthase (EC 4.2.1.22). Genes: ETU37_05000 (A0A4Q5J894)
  L-homocysteine + L-serine = L,L-cystathionine + H2O [RHEA:10112]

Pathway: L-cysteine biosynthesis (amino-acid biosynthesis) in Nocardioides iriomotensis.
